A KEGG organism pathway
Organism: Cryptococcus bacillisporus (Eukaryotes > Fungi > Basidiomycetes > Tremellomycetes)
Projected from a reference pathway through KEGG orthologs, so not all of it need apply to this organism.

Genes:
I312_106309 (91986352): DNA polymerase lambda [K03512; EC 2.7.7.7, 4.2.99.-]
I312_100661 (91980709): DNA polymerase mu [K03513; EC 2.7.7.7]
I312_100547 (91980595): flap endonuclease-1 [K04799; EC 3.1.-.-]
I312_104398 (91984443): DNA ligase 4 [K10777; EC 6.5.1.1]
I312_105450 (91985495): DNA ligase 4 [K10777; EC 6.5.1.1]
I312_104238 (91984283): double-strand break repair protein MRE11 [K10865]
I312_106520 (91986563): DNA repair protein RAD50 [K10866; EC 3.6.-.-]
I312_103182 (91983227): ATP-dependent DNA helicase 2 subunit 1 [K10884]
I312_102932 (91982978): ATP-dependent DNA helicase 2 subunit 2 [K10885]
I312_105424 (91985469): DNA cross-link repair 1C protein [K10887; EC 3.1.-.-]

The pathway described above: Non-homologous end-joining - Cryptococcus bacillisporus
KEGG pathway cbas03450
Class: Genetic Information Processing > Replication and repair
